(R)-pantothenate biosynthesis in Marinobacter vulgaris

Class: Cofactor biosynthesis. Proteins placed by automatic annotation (unreviewed entries).

Sub-pathway: (R)-pantoate from 3-methyl-2-oxobutanoate
Step 1 of 2: 3-methyl-2-oxobutanoate hydroxymethyltransferase (EC 2.1.2.11). Genes: panB (DIT71_16745, A0A2V3ZJ86)
  (6R)-5,10-methylene-5,6,7,8-tetrahydrofolate + 3-methyl-2-oxobutanoate + H2O = 2-dehydropantoate + (6S)-5,6,7,8-tetrahydrofolate [RHEA:11824]
Step 2 of 2: 2-dehydropantoate 2-reductase (EC 1.1.1.169). Genes: DIT71_06500 (A0A2V3ZLA5)
  (R)-pantoate + NADP(+) = 2-dehydropantoate + NADPH + H(+) [RHEA:16233]

Sub-pathway: (R)-pantothenate from (R)-pantoate and beta-alanine
Step 1 of 1: pantoate--beta-alanine ligase (AMP-forming) (EC 6.3.2.1). Genes: panC (DIT71_16740, A0A2V3ZG87)
  (R)-pantoate + beta-alanine + ATP = (R)-pantothenate + AMP + diphosphate + H(+) [RHEA:10912]
